L-histidine biosynthesis in Propionibacterium australiense

Class: Amino-acid biosynthesis. Proteins placed by automatic annotation (unreviewed entries).

Sub-pathway: L-histidine from 5-phospho-alpha-D-ribose 1-diphosphate
Step 1 of 9: ATP phosphoribosyltransferase (EC 2.4.2.17). Genes: hisG (PROPAUS_2399, A0A383S8T3)
  1-(5-phospho-beta-D-ribosyl)-ATP + diphosphate = 5-phospho-alpha-D-ribose 1-diphosphate + ATP [RHEA:18473]
Step 2 of 9: phosphoribosyl-ATP diphosphatase (EC 3.6.1.31). Genes: hisE (PROPAUS_2400, A0A383SAK4)
  1-(5-phospho-beta-D-ribosyl)-ATP + H2O = 1-(5-phospho-beta-D-ribosyl)-5'-AMP + diphosphate + H(+) [RHEA:22828]
Step 3 of 9: phosphoribosyl-AMP cyclohydrolase (EC 3.5.4.19); phosphoribosyl-ATP diphosphatase (EC 3.6.1.31). Genes: hisI (PROPAUS_0063, A0A383S2D5)
  1-(5-phospho-beta-D-ribosyl)-5'-AMP + H2O = 1-(5-phospho-beta-D-ribosyl)-5-[(5-phospho-beta-D-ribosylamino)methylideneamino]imidazole-4-carboxamide [RHEA:20049]
  1-(5-phospho-beta-D-ribosyl)-ATP + H2O = 1-(5-phospho-beta-D-ribosyl)-5'-AMP + diphosphate + H(+) [RHEA:22828]
Step 4 of 9: 1-(5-phosphoribosyl)-5-[(5-phosphoribosylamino)methylideneamino]imidazole-4-carboxamide isomerase (EC 5.3.1.16). Genes: hisA (PROPAUS_0078, A0A383S2X3)
  1-(5-phospho-beta-D-ribosyl)-5-[(5-phospho-beta-D-ribosylamino)methylideneamino]imidazole-4-carboxamide = 5-[(5-phospho-1-deoxy-D-ribulos-1-ylimino)methylamino]-1-(5-phospho-beta-D-ribosyl)imidazole-4-carboxamide [RHEA:15469]
Step 5 of 9: imidazole glycerol-phosphate synthase (EC 4.3.2.10). Genes: hisF (PROPAUS_2447, A0A383S8T6)
  5-[(5-phospho-1-deoxy-D-ribulos-1-ylimino)methylamino]-1-(5-phospho-beta-D-ribosyl)imidazole-4-carboxamide + L-glutamine = D-erythro-1-(imidazol-4-yl)glycerol 3-phosphate + 5-amino-1-(5-phospho-beta-D-ribosyl)imidazole-4-carboxamide + L-glutamate + H(+) [RHEA:24793]
Step 5 of 9: imidazole glycerol-phosphate synthase (EC 4.3.2.10); glutaminase (EC 3.5.1.2). Genes: hisH (PROPAUS_0077, A0A383S3S0)
  5-[(5-phospho-1-deoxy-D-ribulos-1-ylimino)methylamino]-1-(5-phospho-beta-D-ribosyl)imidazole-4-carboxamide + L-glutamine = D-erythro-1-(imidazol-4-yl)glycerol 3-phosphate + 5-amino-1-(5-phospho-beta-D-ribosyl)imidazole-4-carboxamide + L-glutamate + H(+) [RHEA:24793]
  L-glutamine + H2O = L-glutamate + NH4(+) [RHEA:15889]
Step 6 of 9: imidazoleglycerol-phosphate dehydratase (EC 4.2.1.19). Genes: hisB (PROPAUS_0076, A0A383S3D0)
  D-erythro-1-(imidazol-4-yl)glycerol 3-phosphate = 3-(imidazol-4-yl)-2-oxopropyl phosphate + H2O [RHEA:11040]
Step 7 of 9: histidinol-phosphate transaminase (EC 2.6.1.9). Genes: hisC (PROPAUS_0075, A0A383S2J3)
  L-histidinol phosphate + 2-oxoglutarate = 3-(imidazol-4-yl)-2-oxopropyl phosphate + L-glutamate [RHEA:23744]
Step 9 of 9: histidinol dehydrogenase (EC 1.1.1.23). Genes: hisD (PROPAUS_0074, A0A383S4A3)
  L-histidinol + 2 NAD(+) + H2O = L-histidine + 2 NADH + 3 H(+) [RHEA:20641]
